Aromatic Compound degradation in Fibrella aestuarina BUZ 2
Subsystem of EMBL GEMs Fibrella aestuarina BUZ 2, a genome-scale metabolic model of Fibrella aestuarina BUZ 2. It holds 4 reactions and 4 genes.
The model file names no subsystems; reactions are grouped by the subsystem or pathway that their identifiers have in BiGG, VMH, KEGG or MetaCyc, so a group may be only a fragment of its pathway.

1. P-cresol methylhydroxylase / 4-hydroxybenzyl alcohol dehydrogenase(membrane bound, enzyme)
   Menaquinone 8 [cytosol] + 4-Hydroxy-benzyl alcohol [periplasm] => Menaquinol 8 [cytosol] + 4-Hydroxybenzaldehyde [periplasm]

2. Succinyl:benzoate CoA transferase
   4 H+ + Succinyl-CoA + Benzoate <=> Succinate + Benzoyl-CoA  (cytosol)
   Genes: WP_015331916.1

3. Succinyl:4-hydroxybenzoate CoA transferase
   4-Hydroxybenzoate + Succinyl-CoA <=> Succinate + 4 hydroxybenoyl CoA  (cytosol)
   Genes: WP_015331916.1

4. 4-hydroxybenzoylCoA reducatse
   6 H+ + 4 hydroxybenoyl CoA + Ferredoxin (reduced form 4:2) => H2O + Benzoyl-CoA + Ferredoxin (oxidized form 4:2)  (cytosol)
   Genes: WP_015329219.1 and WP_015329220.1 and WP_015331756.1

Genes: WP_015329219.1, WP_015329220.1, WP_015331756.1, WP_015331916.1